Pathway: Lysosome - Frankia alni
KEGG pathway fal04142
Organism: Frankia alni (Prokaryotes > Bacteria > Actinomycetota > Frankia)
Derived from the reference map by orthology, which does not show that the pathway is active here.
Class: Cellular Processes > Transport and catabolism

Genes
* conserved hypothetical protein (FRAAL4435): putative membrane protein [K24915]
* FRAAL0799: putative Glycosyl hydrolase [K01201; EC 3.2.1.45]
* FRAAL6101: putative Glycosyl hydrolase [K01201; EC 3.2.1.45]
